A KEGG organism pathway
Organism: Methylobacillus flagellatus (Prokaryotes > Bacteria > Betaproteobacteria > Methylobacillus)
Genes are placed on KEGG's reference pathway by orthology. The organism may not use every step.

Reaction sequence 1 (genes listed for only part of it)
(1) L-Aspartate => 4-Phospho-L-aspartate. ATP + L-Aspartate <=> ADP + 4-Phospho-L-aspartate (R00480, EC 2.7.2.4). Catalysed by aspartate kinase: Mfla_0567.
(2) 4-Phospho-L-aspartate => L-Aspartate 4-semialdehyde. L-Aspartate 4-semialdehyde + Orthophosphate + NADP+ <=> 4-Phospho-L-aspartate + NADPH + H+ (R02291, EC 1.2.1.11). Catalysed by aspartate-semialdehyde dehydrogenase: Mfla_1702.
(3) L-Aspartate 4-semialdehyde <=> L-Homoserine. L-Homoserine + NAD+ <=> L-Aspartate 4-semialdehyde + NADH + H+ (R01773, EC 1.1.1.3). Catalysed by homoserine dehydrogenase: Mfla_0904, Mfla_1048. Alternatively: L-Homoserine + NADP+ <=> L-Aspartate 4-semialdehyde + NADPH + H+ (R01775, EC 1.1.1.3). Catalysed by homoserine dehydrogenase: Mfla_0904, Mfla_1048.
(4) L-Homoserine <=> O-Succinyl-L-homoserine. Succinyl-CoA + L-Homoserine <=> CoA + O-Succinyl-L-homoserine (R01777, EC 2.3.1.46). Catalysed by homoserine O-acetyltransferase/O-succinyltransferase: Mfla_2480, Mfla_2563.
(5) O-Succinyl-L-homoserine => L-Cystathionine. Reaction R03260. No gene is listed for this step.
(6) From the product of step 3: L-Homoserine => O-Phospho-L-homoserine. Reaction R01771. No gene is listed for this step.
(7) O-Phospho-L-homoserine => L-Cystathionine. Reaction R13363. No gene is listed for this step.
(8) L-Cystathionine => L-Homocysteine. Reaction R01286. No gene is listed for this step.
(9) L-Homocysteine => L-Methionine. 5-Methyltetrahydrofolate + L-Homocysteine <=> Tetrahydrofolate + L-Methionine (R00946, EC 2.1.1.13). Catalysed by 5-methyltetrahydrofolate--homocysteine methyltransferase: Mfla_2509. Alternatively: 5-Methyltetrahydropteroyltri-L-glutamate + L-Homocysteine <=> Tetrahydropteroyltri-L-glutamate + L-Methionine (R04405, EC 2.1.1.14). Catalysed by 5-methyltetrahydropteroyltriglutamate--homocysteine methyltransferase: Mfla_2571.

Reaction sequence 2 (genes listed for only part of it)
(1) L-Methionine => S-Adenosyl-L-methionine. Orthophosphate + Diphosphate + S-Adenosyl-L-methionine <=> ATP + L-Methionine + H2O (R00177, EC 2.5.1.6). Catalysed by S-adenosylmethionine synthetase: Mfla_0194.
(2) S-Adenosyl-L-methionine => S-Adenosyl-L-homocysteine. Reaction R04858. No gene is listed for this step.
(3) S-Adenosyl-L-homocysteine => L-Homocysteine. S-Adenosyl-L-homocysteine + H2O <=> Adenosine + L-Homocysteine (R00192, EC 3.13.2.1). Catalysed by adenosylhomocysteinase: Mfla_0193.
(4) L-Serine + L-Homocysteine => L-Cystathionine. Reaction R01290. No gene is listed for this step.

Further reactions
  S-Adenosylmethioninamine => 5'-Methylthioadenosine. S-Adenosylmethioninamine + Putrescine <=> 5'-Methylthioadenosine + Spermidine (R01920, EC 2.5.1.16). Catalysed by spermidine synthase: Mfla_1235.
  5'-Methylthioadenosine => S-Methyl-5-thio-D-ribose 1-phosphate. 5'-Methylthioadenosine + Orthophosphate <=> Adenine + S-Methyl-5-thio-D-ribose 1-phosphate (R01402, EC 2.4.2.28). Catalysed by purine-nucleoside/S-methyl-5'-thioadenosine phosphorylase / adenosine deaminase: Mfla_1611.
  S-Methyl-5-thio-D-ribose 1-phosphate <=> S-Methyl-5-thio-D-ribulose 1-phosphate (R04420, EC 5.3.1.23). Catalysed by methylthioribose-1-phosphate isomerase: Mfla_1913.
  L-Serine <=> O-Acetyl-L-serine. L-Serine + Acetyl-CoA <=> O-Acetyl-L-serine + CoA (R00586, EC 2.3.1.30). Catalysed by serine O-acetyltransferase: Mfla_0615, Mfla_0811.
  5'-Methylthioadenosine => 5'-S-Methyl-5'-thioinosine. 5'-Methylthioadenosine + H2O <=> 5'-S-Methyl-5'-thioinosine + Ammonia (R09660, EC 3.5.4.31). Catalysed by 5-methylthioadenosine/S-adenosylhomocysteine deaminase: Mfla_1577.
  5'-S-Methyl-5'-thioinosine => S-Methyl-5-thio-D-ribose 1-phosphate. 5'-S-Methyl-5'-thioinosine + Orthophosphate <=> Hypoxanthine + S-Methyl-5-thio-D-ribose 1-phosphate (R09668, EC 2.4.2.44). Catalysed by 5'-methylthioinosine phosphorylase: Mfla_1467.
  S-Inosyl-L-homocysteine => S-Adenosyl-L-homocysteine. S-Adenosyl-L-homocysteine + H2O <=> S-Inosyl-L-homocysteine + Ammonia (R00193, EC 3.5.4.28). Catalysed by 5-methylthioadenosine/S-adenosylhomocysteine deaminase: Mfla_1577.
  L-Homoserine => O-Acetyl-L-homoserine. Acetyl-CoA + L-Homoserine <=> CoA + O-Acetyl-L-homoserine (R01776, EC 2.3.1.31). Catalysed by homoserine O-acetyltransferase/O-succinyltransferase: Mfla_2480, Mfla_2563.
  2-Oxobutanoate <=> (S)-2-Aminobutanoate. (S)-2-Aminobutanoate + 2-Oxoglutarate <=> 2-Oxobutanoate + L-Glutamate (R10991, EC 2.6.1.42). Catalysed by branched-chain amino acid aminotransferase: Mfla_0626.
  (S)-2-Aminobutanoate => gamma-L-Glutamyl-L-2-aminobutyrate. ATP + L-Glutamate + (S)-2-Aminobutanoate <=> ADP + Orthophosphate + gamma-L-Glutamyl-L-2-aminobutyrate (R10993, EC 6.3.2.2). Catalysed by glutamate---cysteine ligase: Mfla_2516.
  gamma-L-Glutamyl-L-2-aminobutyrate => Ophthalmate. ATP + gamma-L-Glutamyl-L-2-aminobutyrate + Glycine <=> ADP + Orthophosphate + Ophthalmate (R10994, EC 6.3.2.3). Catalysed by glutathione synthase: Mfla_2517.
  O-Succinyl-L-homoserine => L-Homocysteine. O-Succinyl-L-homoserine + Hydrogen sulfide <=> L-Homocysteine + Succinate (R01288, EC 2.5.1.-). Catalysed by O-succinylhomoserine sulfhydrylase: Mfla_1691.
  3-Sulfino-L-alanine => 3-Sulfinylpyruvate. 3-Sulfino-L-alanine + 2-Oxoglutarate <=> 3-Sulfinylpyruvate + L-Glutamate (R02619, EC 2.6.1.1). Catalysed by aspartate aminotransferase: Mfla_1319.
  L-Cysteine <=> Mercaptopyruvate. L-Cysteine + 2-Oxoglutarate <=> Mercaptopyruvate + Glutamate (R00896, EC 2.6.1.1). Catalysed by aspartate aminotransferase: Mfla_1319.
  L-Cysteate <=> 3-Sulfopyruvate. L-Cysteate + 2-Oxoglutarate <=> 3-Sulfopyruvate + L-Glutamate (R02433, EC 2.6.1.1). Catalysed by aspartate aminotransferase: Mfla_1319.
  O-Phospho-L-serine <=> 3-Phosphonooxypyruvate. O-Phospho-L-serine + 2-Oxoglutarate <=> 3-Phosphonooxypyruvate + L-Glutamate (R04173, EC 2.6.1.52). Catalysed by phosphoserine aminotransferase: Mfla_1687.
  3-Phosphonooxypyruvate <=> 3-Phospho-D-glycerate. 3-Phospho-D-glycerate + NAD+ <=> 3-Phosphonooxypyruvate + NADH + H+ (R01513, EC 1.1.1.95). Catalysed by D-3-phosphoglycerate dehydrogenase / 2-oxoglutarate reductase: Mfla_0724.
  1-Aminocyclopropane-1-carboxylate => 2-Oxobutanoate. 1-Aminocyclopropane-1-carboxylate + H2O <=> 2-Oxobutanoate + Ammonia (R00997, EC 3.5.99.7). Catalysed by 1-aminocyclopropane-1-carboxylate deaminase: Mfla_2652.
  O-Acetyl-L-serine => S-Sulfo-L-cysteine. O-Acetyl-L-serine + Thiosulfate <=> S-Sulfo-L-cysteine + Acetate (R03132, EC 2.5.1.144). Catalysed by S-sulfo-L-cysteine synthase (O-acetyl-L-serine-dependent): Mfla_1861.

This pathway is Cysteine and methionine metabolism - Methylobacillus flagellatus.
KEGG pathway mfa00270
Class: Metabolism > Amino acid metabolism
